A KEGG organism pathway
Organism: Gekko japonicus (Schlegel's Japanese gecko) (Eukaryotes > Animals > Reptiles > Squamata)
Genes are placed on KEGG's reference pathway by orthology. The organism may not use every step.

Reaction sequence 1 (genes listed for only part of it)
(1) 5-Phospho-alpha-D-ribose 1-diphosphate + L-Glutamine => 5-Phosphoribosylamine. 5-Phosphoribosylamine + Diphosphate + L-Glutamate <=> L-Glutamine + 5-Phospho-alpha-D-ribose 1-diphosphate + H2O (R01072, EC 2.4.2.14). Catalysed by amidophosphoribosyltransferase: PPAT (107123143).
(2) 5-Phosphoribosylamine => 5'-Phosphoribosylglycinamide. ATP + 5-Phosphoribosylamine + Glycine <=> ADP + Orthophosphate + 5'-Phosphoribosylglycinamide (R04144, EC 6.3.4.13). Catalysed by phosphoribosylamine--glycine ligase / phosphoribosylglycinamide formyltransferase / phosphoribosylformylglycinamidine cyclo-ligase: 107121922, 107121925.
(3) 5'-Phosphoribosylglycinamide => 5'-Phosphoribosyl-N-formylglycinamide. 10-Formyltetrahydrofolate + 5'-Phosphoribosylglycinamide <=> Tetrahydrofolate + 5'-Phosphoribosyl-N-formylglycinamide (R04325, EC 2.1.2.2). Catalysed by phosphoribosylamine--glycine ligase / phosphoribosylglycinamide formyltransferase / phosphoribosylformylglycinamidine cyclo-ligase: 107121922, 107121925.
(4) 5'-Phosphoribosyl-N-formylglycinamide => 2-(Formamido)-N1-(5'-phosphoribosyl)acetamidine. ATP + 5'-Phosphoribosyl-N-formylglycinamide + L-Glutamine + H2O <=> ADP + Orthophosphate + 2-(Formamido)-N1-(5'-phosphoribosyl)acetamidine + L-Glutamate (R04463, EC 6.3.5.3). Catalysed by phosphoribosylformylglycinamidine synthase: PFAS (107118173).
(5) 2-(Formamido)-N1-(5'-phosphoribosyl)acetamidine => Aminoimidazole ribotide. ATP + 2-(Formamido)-N1-(5'-phosphoribosyl)acetamidine <=> ADP + Orthophosphate + Aminoimidazole ribotide (R04208, EC 6.3.3.1). Catalysed by phosphoribosylamine--glycine ligase / phosphoribosylglycinamide formyltransferase / phosphoribosylformylglycinamidine cyclo-ligase: 107121922, 107121925.
(6) Aminoimidazole ribotide => 5-Carboxyamino-1-(5-phospho-D-ribosyl)imidazole. Reaction R07404. No gene is listed for this step.
(7) 5-Carboxyamino-1-(5-phospho-D-ribosyl)imidazole <=> 1-(5-Phospho-D-ribosyl)-5-amino-4-imidazolecarboxylate. Reaction R07405. No gene is listed for this step.
* Alternative to steps 6-7: Aminoimidazole ribotide <=> 1-(5-Phospho-D-ribosyl)-5-amino-4-imidazolecarboxylate. 1-(5-Phospho-D-ribosyl)-5-amino-4-imidazolecarboxylate <=> Aminoimidazole ribotide + CO2 (R04209, EC 4.1.1.21). Catalysed by phosphoribosylaminoimidazole carboxylase / phosphoribosylaminoimidazole-succinocarboxamide synthase: PAICS (107123142).
(8) 1-(5-Phospho-D-ribosyl)-5-amino-4-imidazolecarboxylate <=> 1-(5'-Phosphoribosyl)-5-amino-4-(N-succinocarboxamide)-imidazole. ATP + 1-(5-Phospho-D-ribosyl)-5-amino-4-imidazolecarboxylate + L-Aspartate <=> ADP + Orthophosphate + 1-(5'-Phosphoribosyl)-5-amino-4-(N-succinocarboxamide)-imidazole (R04591, EC 6.3.2.6). Catalysed by phosphoribosylaminoimidazole carboxylase / phosphoribosylaminoimidazole-succinocarboxamide synthase: PAICS.
(9) 1-(5'-Phosphoribosyl)-5-amino-4-(N-succinocarboxamide)-imidazole <=> 1-(5'-Phosphoribosyl)-5-amino-4-imidazolecarboxamide. 1-(5'-Phosphoribosyl)-5-amino-4-(N-succinocarboxamide)-imidazole <=> Fumarate + 1-(5'-Phosphoribosyl)-5-amino-4-imidazolecarboxamide (R04559, EC 4.3.2.2). Catalysed by adenylosuccinate lyase: ADSL (107117130).
(10) 1-(5'-Phosphoribosyl)-5-amino-4-imidazolecarboxamide => 1-(5'-Phosphoribosyl)-5-formamido-4-imidazolecarboxamide. 10-Formyltetrahydrofolate + 1-(5'-Phosphoribosyl)-5-amino-4-imidazolecarboxamide <=> Tetrahydrofolate + 1-(5'-Phosphoribosyl)-5-formamido-4-imidazolecarboxamide (R04560, EC 2.1.2.3). Catalysed by phosphoribosylaminoimidazolecarboxamide formyltransferase / IMP cyclohydrolase: ATIC (107121183).
(11) 1-(5'-Phosphoribosyl)-5-formamido-4-imidazolecarboxamide <=> IMP. IMP + H2O <=> 1-(5'-Phosphoribosyl)-5-formamido-4-imidazolecarboxamide (R01127, EC 3.5.4.10). Catalysed by phosphoribosylaminoimidazolecarboxamide formyltransferase / IMP cyclohydrolase: ATIC.

Reaction sequence 2
(1) AMP => IMP. AMP + H2O <=> IMP + Ammonia (R00181, EC 3.5.4.6). Catalysed by AMP deaminase: AMPD3 (107106774), 107109031, AMPD2 (107120787), AMPD1 (107125830).
(2) IMP => Inosine. IMP + H2O <=> Inosine + Orthophosphate (R01126, EC 3.1.3.5). Catalysed by 5'-nucleotidase: 107109481, 107111111, NT5C1A (107115958), NT5C2 (107117943), 107118672, NT5DC4 (107118777), NT5M (107124238); 5'-nucleotidase: NT5E (107108861).
(3) From the substrate of step 1: AMP => Adenosine. AMP + H2O <=> Adenosine + Orthophosphate (R00183, EC 3.1.3.5). Catalysed by 5'-nucleotidase: 107109481, 107111111, NT5C1A, NT5C2, 107118672, NT5DC4, NT5M; 5'-nucleotidase: NT5E.
(4) Adenosine => Inosine. Adenosine + H2O <=> Inosine + Ammonia (R01560, EC 3.5.4.4). Catalysed by adenosine deaminase: ADA (107112790); purine-nucleoside/S-methyl-5'-thioadenosine phosphorylase / adenosine deaminase: LACC1 (107122793); adenosine deaminase CECR1: ADA2 (107115460).
(5) Inosine <=> Hypoxanthine. Inosine + Orthophosphate <=> Hypoxanthine + alpha-D-Ribose 1-phosphate (R01863, EC 2.4.2.1). Catalysed by purine-nucleoside phosphorylase: PNP (107116164), 107119359; purine-nucleoside/S-methyl-5'-thioadenosine phosphorylase / adenosine deaminase: LACC1.
(6) Hypoxanthine => Xanthine. Hypoxanthine + NAD+ + H2O <=> Xanthine + NADH + H+ (R01768, EC 1.17.1.4). Catalysed by xanthine dehydrogenase/oxidase: XDH (107112582). Alternatively: Hypoxanthine + Oxygen + H2O <=> Xanthine + Hydrogen peroxide (R01769, EC 1.17.3.2). Catalysed by xanthine dehydrogenase/oxidase: XDH.
(7) Xanthine => Urate. Xanthine + NAD+ + H2O <=> Urate + NADH + H+ (R02103, EC 1.17.1.4). Catalysed by xanthine dehydrogenase/oxidase: XDH. Alternatively: Xanthine + H2O + Oxygen <=> Urate + Hydrogen peroxide (R02107, EC 1.17.3.2). Catalysed by xanthine dehydrogenase/oxidase: XDH.

Reaction sequence 3
(1) IMP => N6-(1,2-Dicarboxyethyl)-AMP. GTP + IMP + L-Aspartate <=> GDP + Orthophosphate + N6-(1,2-Dicarboxyethyl)-AMP (R01135, EC 6.3.4.4). Catalysed by adenylosuccinate synthase: ADSS1 (107108182), 107111233, ADSS2 (107121512).
(2) N6-(1,2-Dicarboxyethyl)-AMP => AMP. N6-(1,2-Dicarboxyethyl)-AMP <=> Fumarate + AMP (R01083, EC 4.3.2.2). Catalysed by adenylosuccinate lyase: ADSL.
(3) AMP <=> ADP. ATP + AMP <=> 2 ADP (R00127, EC 2.7.4.3). Catalysed by adenylate kinase: 107105736, AK8 (107107267), 107111939, AK7 (107112653), AK5 (107113031), AK2 (107115954), 107120161, AK4 (107124603); adenylate kinase: AK6 (107112783); adenylate/nucleoside-diphosphate kinase: 107114991, 107120833. Alternatively: Nucleoside triphosphate + AMP <=> NDP + ADP (R00333, EC 2.7.4.10). Catalysed by nucleoside-triphosphate--adenylate kinase: AK3 (107107210).
(4) ADP <=> ATP. ATP + NDP <=> ADP + Nucleoside triphosphate (R00331, EC 2.7.4.6). Catalysed by nucleoside-diphosphate kinase: 107106272, NME6 (107106966), NME7 (107110298), 107118130, 107118131, NME4 (107126197); adenylate/nucleoside-diphosphate kinase: 107114991, 107120833.

Reaction sequence 4
(1) IMP => Xanthosine 5'-phosphate. IMP + NAD+ + H2O <=> Xanthosine 5'-phosphate + NADH + H+ (R01130, EC 1.1.1.205). Catalysed by IMP dehydrogenase: IMPDH1 (107111949), IMPDH2 (107119594).
(2) Xanthosine 5'-phosphate => GMP. ATP + Xanthosine 5'-phosphate + Ammonia <=> AMP + Diphosphate + GMP (R01230, EC 6.3.5.2). Catalysed by GMP synthase (glutamine-hydrolysing): GMPS (107122438). Alternatively: ATP + Xanthosine 5'-phosphate + L-Glutamine + H2O <=> AMP + Diphosphate + GMP + L-Glutamate (R01231, EC 6.3.5.2). Catalysed by GMP synthase (glutamine-hydrolysing): GMPS.
(3) GMP <=> GDP. ATP + GMP <=> ADP + GDP (R00332, EC 2.7.4.8). Catalysed by guanylate kinase: GUK1 (107111956).
(4) GDP <=> GTP. ATP + GDP <=> ADP + GTP (R00330, EC 2.7.4.6). Catalysed by nucleoside-diphosphate kinase: 107106272, NME6, NME7, 107118130, 107118131, NME4; adenylate/nucleoside-diphosphate kinase: 107114991, 107120833.

Reaction sequence 5
(1) GMP => Guanosine. GMP + H2O <=> Guanosine + Orthophosphate (R01227, EC 3.1.3.5). Catalysed by 5'-nucleotidase: 107109481, 107111111, NT5C1A, NT5C2, 107118672, NT5DC4, NT5M; 5'-nucleotidase: NT5E.
(2) Guanosine <=> Guanine. Guanosine + Orthophosphate <=> Guanine + alpha-D-Ribose 1-phosphate (R02147, EC 2.4.2.1). Catalysed by purine-nucleoside phosphorylase: PNP, 107119359; purine-nucleoside/S-methyl-5'-thioadenosine phosphorylase / adenosine deaminase: LACC1.
(3) Guanine => Xanthine. Guanine + H2O <=> Xanthine + Ammonia (R01676, EC 3.5.4.3). Catalysed by guanine deaminase: GDA (107106784).
(4) Xanthine => Urate. Reaction R02103 (XDH), as in step 7 of reaction sequence 2. Alternatively: Reaction R02107 (XDH), as in step 7 of reaction sequence 2.

Reaction sequence 6
(1) ADP => dADP. dADP + Thioredoxin disulfide + H2O <=> Thioredoxin + ADP (R02017, EC 1.17.4.1). Catalysed by ribonucleoside-diphosphate reductase subunit M1: RRM1 (107122175); ribonucleoside-diphosphate reductase subunit M2: RRM2 (107109636), RRM2B (107124672).
(2) dADP <=> dATP. ATP + dADP <=> ADP + dATP (R01137, EC 2.7.4.6). Catalysed by nucleoside-diphosphate kinase: 107106272, NME6, NME7, 107118130, 107118131, NME4; adenylate/nucleoside-diphosphate kinase: 107114991, 107120833.
(3) New starting compound: GDP => dGDP. dGDP + Thioredoxin disulfide + H2O <=> GDP + Thioredoxin (R02019, EC 1.17.4.1). Catalysed by ribonucleoside-diphosphate reductase subunit M1: RRM1; ribonucleoside-diphosphate reductase subunit M2: RRM2, RRM2B.
(4) dGDP <=> dGTP. ATP + dGDP <=> ADP + dGTP (R01857, EC 2.7.4.6). Catalysed by nucleoside-diphosphate kinase: 107106272, NME6, NME7, 107118130, 107118131, NME4; adenylate/nucleoside-diphosphate kinase: 107114991, 107120833.
(5) New starting compound: CDP => dCDP. dCDP + Thioredoxin disulfide + H2O <=> Thioredoxin + CDP (R02024, EC 1.17.4.1). Catalysed by ribonucleoside-diphosphate reductase subunit M1: RRM1; ribonucleoside-diphosphate reductase subunit M2: RRM2, RRM2B.
(6) dCDP => dCTP. ATP + dCDP <=> ADP + dCTP (R02326, EC 2.7.4.6). Catalysed by nucleoside-diphosphate kinase: 107106272, NME6, NME7, 107118130, 107118131, NME4; adenylate/nucleoside-diphosphate kinase: 107114991, 107120833.
(7) New starting compound: UDP => dUDP. dUDP + Thioredoxin disulfide + H2O <=> Thioredoxin + UDP (R02018, EC 1.17.4.1). Catalysed by ribonucleoside-diphosphate reductase subunit M1: RRM1; ribonucleoside-diphosphate reductase subunit M2: RRM2, RRM2B.
(8) dUDP => dUTP. ATP + dUDP <=> ADP + dUTP (R02331, EC 2.7.4.6). Catalysed by nucleoside-diphosphate kinase: 107106272, NME6, NME7, 107118130, 107118131, NME4; adenylate/nucleoside-diphosphate kinase: 107114991, 107120833.

Reaction sequence 7 (genes listed for only part of it)
(1) Xanthine => Urate. Reaction R02103 (XDH), as in step 7 of reaction sequence 2. Alternatively: Reaction R02107 (XDH), as in step 7 of reaction sequence 2.
(2) Urate => 5-Hydroxyisourate. Urate + Oxygen + H2O <=> 5-Hydroxyisourate + Hydrogen peroxide (R02106, EC 1.7.3.3). Catalysed by urate oxidase: 107117302.
(3) 5-Hydroxyisourate => 5-Hydroxy-2-oxo-4-ureido-2,5-dihydro-1H-imidazole-5-carboxylate. Reaction R06601. No gene is listed for this step.
(4) 5-Hydroxy-2-oxo-4-ureido-2,5-dihydro-1H-imidazole-5-carboxylate => (S)-Allantoin. Reaction R06604. No gene is listed for this step.
(5) (S)-Allantoin <=> Allantoate. (S)-Allantoin + H2O <=> Allantoate (R02425, EC 3.5.2.5). Catalysed by allantoinase: 107123562.
(6) Allantoate <=> Urea. Allantoate + H2O <=> (S)-Ureidoglycolate + Urea (R02422, EC 3.5.3.4). Catalysed by allantoicase: ALLC (107122304).

Further reactions
* D-Ribose 5-phosphate => 5-Phospho-alpha-D-ribose 1-diphosphate. ATP + D-Ribose 5-phosphate <=> AMP + 5-Phospho-alpha-D-ribose 1-diphosphate (R01049, EC 2.7.6.1). Catalysed by ribose-phosphate pyrophosphokinase: PRPS1 (107108515), PRPS2 (107124273).
* 1-(5'-Phosphoribosyl)-5-amino-4-imidazolecarboxamide <=> 5-Amino-4-imidazolecarboxyamide. 1-(5'-Phosphoribosyl)-5-amino-4-imidazolecarboxamide + Diphosphate <=> 5-Amino-4-imidazolecarboxyamide + 5-Phospho-alpha-D-ribose 1-diphosphate (R04378, EC 2.4.2.7). Catalysed by adenine phosphoribosyltransferase: APRT (107115628).
* Hypoxanthine => IMP. IMP + Diphosphate <=> Hypoxanthine + 5-Phospho-alpha-D-ribose 1-diphosphate (R01132, EC 2.4.2.8). Catalysed by hypoxanthine phosphoribosyltransferase: 107109347, HPRT1 (107115642).
* Adenine <=> Deoxyadenosine. Deoxyadenosine + Orthophosphate <=> Adenine + 2-Deoxy-D-ribose 1-phosphate (R02557, EC 2.4.2.1). Catalysed by purine-nucleoside phosphorylase: PNP, 107119359.
* Deoxyadenosine => dAMP. ATP + Deoxyadenosine <=> ADP + dAMP (R02089, EC 2.7.1.76). Catalysed by deoxycitidine/deoxyadenosine/deoxyguanosine kinase: 107123240, DCK (107123770).
* dAMP <=> dADP. ATP + dAMP <=> ADP + dADP (R01547, EC 2.7.4.3). Catalysed by adenylate kinase: 107105736, AK8, 107111939, AK7, AK5, AK2, 107120161, AK4; adenylate kinase: AK6; adenylate/nucleoside-diphosphate kinase: 107114991, 107120833.
* dAMP <=> Deoxyadenosine. dAMP + H2O <=> Deoxyadenosine + Orthophosphate (R02088, EC 3.1.3.5, 3.1.3.89). Catalysed by 5'-nucleotidase: 107109481, 107111111, NT5C1A, NT5C2, 107118672, NT5DC4, NT5M; 5'-deoxynucleotidase: HDDC2 (107121018); 5'-nucleotidase: NT5E.
* Deoxyadenosine => Deoxyinosine. Deoxyadenosine + H2O <=> Deoxyinosine + Ammonia (R02556, EC 3.5.4.4). Catalysed by adenosine deaminase: ADA; adenosine deaminase CECR1: ADA2.
* Deoxyinosine <=> Hypoxanthine. Deoxyinosine + Orthophosphate <=> Hypoxanthine + 2-Deoxy-D-ribose 1-phosphate (R02748, EC 2.4.2.1). Catalysed by purine-nucleoside phosphorylase: PNP, 107119359.
* Adenine => 8-Hydroxyadenine. Adenine + NAD+ + H2O <=> 8-Hydroxyadenine + NADH + H+ (R12987, EC 1.17.1.4). Catalysed by xanthine dehydrogenase/oxidase: XDH.
* 8-Hydroxyadenine => 2,8-Dihydroxyadenine. 8-Hydroxyadenine + NAD+ + H2O <=> 2,8-Dihydroxyadenine + NADH + H+ (R12988, EC 1.17.1.4). Catalysed by xanthine dehydrogenase/oxidase: XDH.
* 8-Hydroxyadenine => 2,8-Dihydroxyadenine. 8-Hydroxyadenine + H2O + Oxygen <=> 2,8-Dihydroxyadenine + Hydrogen peroxide (R12990, EC 1.17.3.2). Catalysed by xanthine dehydrogenase/oxidase: XDH.
* Adenine => 8-Hydroxyadenine. Adenine + H2O + Oxygen <=> 8-Hydroxyadenine + Hydrogen peroxide (R12989, EC 1.17.3.2). Catalysed by xanthine dehydrogenase/oxidase: XDH.
* AMP <=> Adenine. AMP + Diphosphate <=> Adenine + 5-Phospho-alpha-D-ribose 1-diphosphate (R00190, EC 2.4.2.7). Catalysed by adenine phosphoribosyltransferase: APRT.
* Adenosine <=> AMP. ATP + Adenosine <=> ADP + AMP (R00185, EC 2.7.1.20). Catalysed by adenosine kinase: ADK (107113223).
* Adenosine <=> Adenine. Adenosine + Orthophosphate <=> Adenine + alpha-D-Ribose 1-phosphate (R01561, EC 2.4.2.1). Catalysed by purine-nucleoside phosphorylase: PNP, 107119359; purine-nucleoside/S-methyl-5'-thioadenosine phosphorylase / adenosine deaminase: LACC1.
* Xanthine => Xanthosine 5'-phosphate. Xanthosine 5'-phosphate + Diphosphate <=> Xanthine + 5-Phospho-alpha-D-ribose 1-diphosphate (R02142, EC 2.4.2.8). Catalysed by hypoxanthine phosphoribosyltransferase: 107109347, HPRT1.
* Xanthosine 5'-phosphate => Xanthosine. Xanthosine 5'-phosphate + H2O <=> Xanthosine + Orthophosphate (R02719, EC 3.1.3.5). Catalysed by 5'-nucleotidase: 107109481, 107111111, NT5C1A, NT5C2, 107118672, NT5DC4, NT5M; 5'-nucleotidase: NT5E.
* Xanthosine <=> Xanthine. Xanthosine + Orthophosphate <=> Xanthine + alpha-D-Ribose 1-phosphate (R02297, EC 2.4.2.1). Catalysed by purine-nucleoside phosphorylase: PNP, 107119359.
* ADP => AMP. ADP + H2O <=> AMP + Orthophosphate (R00122, EC 3.6.1.5). Catalysed by apyrase: ENTPD3 (107111486), ENTPD8 (107120421), ENTPD1 (107121141).
* P1,P4-Bis(5'-adenosyl)tetraphosphate => ATP. P1,P4-Bis(5'-adenosyl)tetraphosphate + H2O <=> ATP + AMP (R00184, EC 3.6.1.17). Catalysed by bis(5'-nucleosidyl)-tetraphosphatase: NUDT2 (107122912), 107125474.
* ATP => ADP. ATP + H2O <=> ADP + Orthophosphate (R00086, EC 3.6.1.15, 3.6.1.5, 3.6.1.-). Catalysed by adenosinetriphosphatase: ENTPD2 (107123281); apyrase: ENTPD3, ENTPD8, ENTPD1; nucleoside-triphosphatase: NTPCR (107123955).
* ATP => AMP. ATP + H2O <=> AMP + Diphosphate (R00087, EC 3.6.1.9). Catalysed by ectonucleotide pyrophosphatase/phosphodiesterase family member 1/3: ENPP3 (107118871), ENPP1 (107118873).
* ATP => 3',5'-Cyclic AMP. ATP <=> 3',5'-Cyclic AMP + Diphosphate (R00089, EC 4.6.1.1). Catalysed by adenylate cyclase 1: ADCY1 (107119176); adenylate cyclase 2: ADCY2 (107108835); adenylate cyclase 3: ADCY3 (107124706); adenylate cyclase 4: ADCY4 (107111738); adenylate cyclase 5: 107113906; adenylate cyclase 6: ADCY6 (107120916); adenylate cyclase 7: ADCY7 (107117185); adenylate cyclase 8: ADCY8 (107119214); adenylate cyclase 9: ADCY9 (107109291); adenylate cyclase 10: 107117510, 107121777.
* 3',5'-Cyclic AMP => AMP. 3',5'-Cyclic AMP + H2O <=> AMP (R00191, EC 3.1.4.17, 3.1.4.53). Catalysed by cAMP-specific phosphodiesterase 4: PDE4B (107114361), PDE4D (107121672), PDE4A (107122757), PDE4C (107123438); cGMP-inhibited 3',5'-cyclic phosphodiesterase B: PDE3B (107120115); dual 3',5'-cyclic-AMP and -GMP phosphodiesterase 11: PDE11A (107119829); calcium/calmodulin-dependent 3',5'-cyclic nucleotide phosphodiesterase: PDE1C (107105742), PDE1A (107106005), PDE1B (107122707); cGMP-dependent 3',5'-cyclic phosphodiesterase: PDE2A (107120890); high affinity cAMP-specific 3',5'-cyclic phosphodiesterase 7: PDE7B (107110784), PDE7A (107118442); high affinity cAMP-specific and IBMX-insensitive 3',5'-cyclic phosphodiesterase 8: PDE8B (107117419), 107118394; cAMP and cAMP-inhibited cGMP 3',5'-cyclic phosphodiesterase 10: PDE10A (107119131); cGMP-inhibited 3',5'-cyclic phosphodiesterase A: PDE3A (107112873).
* GMP => IMP. IMP + Ammonia + NADP+ <=> GMP + NADPH + H+ (R01134, EC 1.7.1.7). Catalysed by GMP reductase: GMPR2 (107106249), 107114770.
* Guanine => GMP. GMP + Diphosphate <=> Guanine + 5-Phospho-alpha-D-ribose 1-diphosphate (R01229, EC 2.4.2.8). Catalysed by hypoxanthine phosphoribosyltransferase: 107109347, HPRT1.
* GDP => GMP. GDP + H2O <=> GMP + Orthophosphate (R00328, EC 3.6.1.5, 3.6.1.6). Catalysed by apyrase: ENTPD3, ENTPD8, ENTPD1; ectonucleoside triphosphate diphosphohydrolase 5/6: ENTPD6 (107111965), ENTPD5 (107123169); soluble calcium-activated nucleotidase 1: CANT1 (107115314); ectonucleoside triphosphate diphosphohydrolase 4: ENTPD4 (107107286).
* dGTP => dGMP. dGTP + H2O <=> dGMP + Diphosphate (R01855, EC 3.6.1.-). Catalysed by XTP/dITP diphosphohydrolase: ITPA (107121046).
* dGMP <=> Deoxyguanosine. dGMP + H2O <=> Deoxyguanosine + Orthophosphate (R01968, EC 3.1.3.5, 3.1.3.89). Catalysed by 5'-nucleotidase: 107109481, 107111111, NT5C1A, NT5C2, 107118672, NT5DC4, NT5M; 5'-deoxynucleotidase: HDDC2; 5'-nucleotidase: NT5E.
* Deoxyguanosine <=> dGMP. ATP + Deoxyguanosine <=> ADP + dGMP (R01967, EC 2.7.1.113). Catalysed by deoxycitidine/deoxyadenosine/deoxyguanosine kinase: 107123240, DCK; deoxyguanosine kinase: DGUOK (107120328).
* dGMP <=> dGDP. ATP + dGMP <=> ADP + dGDP (R02090, EC 2.7.4.8). Catalysed by guanylate kinase: GUK1.
* N6-Succino-2-amino-2'-deoxyadenylate => dZMP. N6-Succino-2-amino-2'-deoxyadenylate <=> dZMP + Fumarate (R12851, EC 4.3.2.2). Catalysed by adenylosuccinate lyase: ADSL.
* dZMP => dZDP. dZMP + ATP <=> dZDP + ADP (R12852, EC 2.7.4.8). Catalysed by guanylate kinase: GUK1.
* dZDP => dZTP. dZDP + ATP <=> dZTP + ADP (R12853, EC 2.7.4.6). Catalysed by nucleoside-diphosphate kinase: 107106272, NME6, NME7, 107118130, 107118131, NME4.
* Deoxyguanosine <=> Guanine. Deoxyguanosine + Orthophosphate <=> Guanine + 2-Deoxy-D-ribose 1-phosphate (R01969, EC 2.4.2.1). Catalysed by purine-nucleoside phosphorylase: PNP, 107119359.
* GTP => GDP. GTP + H2O <=> GDP + Orthophosphate (R00335, EC 3.6.1.5). Catalysed by apyrase: ENTPD3, ENTPD8, ENTPD1.
* GTP => GMP. GTP + H2O <=> GMP + Diphosphate (R00426, EC 3.6.1.9). Catalysed by ectonucleotide pyrophosphatase/phosphodiesterase family member 1/3: ENPP3, ENPP1.
* Guanosine 3'-diphosphate 5'-triphosphate <=> Guanosine 3',5'-bis(diphosphate). Guanosine 3'-diphosphate 5'-triphosphate + H2O <=> Guanosine 3',5'-bis(diphosphate) + Orthophosphate (R03409, EC 3.6.1.11). Catalysed by exopolyphosphatase: PRUNE1 (107121578).
* Guanosine 3',5'-bis(diphosphate) <=> GDP. Guanosine 3',5'-bis(diphosphate) + H2O <=> GDP + Diphosphate (R00336, EC 3.1.7.2). Catalysed by guanosine-3',5'-bis(diphosphate) 3'-pyrophosphohydrolase: HDDC3 (107125323).
* GTP => 3',5'-Cyclic GMP. GTP <=> 3',5'-Cyclic GMP + Diphosphate (R00434, EC 4.6.1.1, 4.6.1.2). Catalysed by adenylate cyclase 1: ADCY1; adenylate cyclase 2: ADCY2; adenylate cyclase 3: ADCY3; adenylate cyclase 4: ADCY4; adenylate cyclase 5: 107113906; adenylate cyclase 6: ADCY6; adenylate cyclase 7: ADCY7; adenylate cyclase 8: ADCY8; adenylate cyclase 9: ADCY9; adenylate cyclase 10: 107117510, 107121777; guanylate cyclase soluble subunit alpha: GUCY1A1 (107109446), GUCY1A2 (107123339); guanylate cyclase soluble subunit beta: GUCY1B1 (107109445), 107111079, 107125827; heat-stable enterotoxin receptor: GUCY2C (107118370); guanylate cyclase 2F: GUCY2F (107122891); atrial natriuretic peptide receptor 2: NPR2 (107110597), 107111853, 107114522; guanylate cyclase 2G: 107122702.
* 3',5'-Cyclic GMP => GMP. 3',5'-Cyclic GMP + H2O <=> GMP (R01234, EC 3.1.4.17, 3.1.4.35). Catalysed by cGMP-inhibited 3',5'-cyclic phosphodiesterase B: PDE3B; dual 3',5'-cyclic-AMP and -GMP phosphodiesterase 11: PDE11A; calcium/calmodulin-dependent 3',5'-cyclic nucleotide phosphodiesterase: PDE1C, PDE1A, PDE1B; cone cGMP-specific 3',5'-cyclic phosphodiesterase subunit alpha': PDE6C (107106482); retinal rod rhodopsin-sensitive cGMP 3',5'-cyclic phosphodiesterase subunit delta: PDE6D (107108237); retinal cone rhodopsin-sensitive cGMP 3',5'-cyclic phosphodiesterase subunit gamma: PDE6H (107118917); high affinity cGMP-specific 3',5'-cyclic phosphodiesterase 9: PDE9A (107117592); cGMP-specific 3',5'-cyclic phosphodiesterase: PDE5A (107112046); cGMP-dependent 3',5'-cyclic phosphodiesterase: PDE2A; cAMP and cAMP-inhibited cGMP 3',5'-cyclic phosphodiesterase 10: PDE10A; cGMP-inhibited 3',5'-cyclic phosphodiesterase A: PDE3A.
* GTP => P1,P4-Bis(5'-guanosyl) tetraphosphate. P1,P4-Bis(5'-guanosyl) tetraphosphate + H2O <=> GTP + GMP (R01232, EC 3.6.1.17). Catalysed by bis(5'-nucleosidyl)-tetraphosphatase: NUDT2, 107125474.
* P1,P3-Bis(5'-adenosyl) triphosphate => ADP. P1,P3-Bis(5'-adenosyl) triphosphate + H2O <=> ADP + AMP (R00187, EC 3.6.1.29). Catalysed by bis(5'-adenosyl)-triphosphatase: FHIT (107113074); ectonucleotide pyrophosphatase/phosphodiesterase family member 4: ENPP4 (107122643).
* ITP => IDP. ITP + H2O <=> IDP + Orthophosphate (R00719, EC 3.6.1.5). Catalysed by apyrase: ENTPD3, ENTPD8, ENTPD1.
* IDP <=> ITP. ATP + IDP <=> ADP + ITP (R00722, EC 2.7.4.6). Catalysed by nucleoside-diphosphate kinase: 107106272, NME6, NME7, 107118130, 107118131, NME4; adenylate/nucleoside-diphosphate kinase: 107114991, 107120833.
* ITP => IMP. ITP + H2O <=> IMP + Diphosphate (R00720, EC 3.6.1.66). Catalysed by XTP/dITP diphosphohydrolase: ITPA.
* IDP => IMP. IDP + H2O <=> IMP + Orthophosphate (R00961, EC 3.6.1.5, 3.6.1.6, 3.6.1.64). Catalysed by apyrase: ENTPD3, ENTPD8, ENTPD1; ectonucleoside triphosphate diphosphohydrolase 5/6: ENTPD6, ENTPD5; soluble calcium-activated nucleotidase 1: CANT1; ectonucleoside triphosphate diphosphohydrolase 4: ENTPD4; U8 snoRNA-decapping enzyme: 107108063.
* ADP-ribose => D-Ribose 5-phosphate. ADP-ribose + H2O <=> AMP + D-Ribose 5-phosphate (R01054, EC 3.6.1.13). Catalysed by ADP-ribose diphosphatase / 8-oxo-dGDP phosphatase / ADP-D-ribose pyrophosphorylase: NUDT5 (107111067); ADP-ribose diphosphatase: NUDT9 (107112052).
* alpha-D-Ribose 1-phosphate <=> D-Ribose 5-phosphate (R01057, EC 5.4.2.2, 5.4.2.7). Catalysed by phosphoglucomutase: PGM1 (107114628); phosphoglucomutase / phosphopentomutase: PGM2 (107116364).
* P1,P4-Bis(5'-xanthosyl) tetraphosphate => XTP. P1,P4-Bis(5'-xanthosyl) tetraphosphate + H2O <=> XTP + Xanthosine 5'-phosphate (R02805, EC 3.6.1.17). Catalysed by bis(5'-nucleosidyl)-tetraphosphatase: NUDT2, 107125474.
* XTP => Xanthosine 5'-phosphate. XTP + H2O <=> Xanthosine 5'-phosphate + Diphosphate (R02720, EC 3.6.1.66). Catalysed by XTP/dITP diphosphohydrolase: ITPA.
* dIDP <=> dITP. ATP + dIDP <=> ADP + dITP (R03530, EC 2.7.4.6). Catalysed by nucleoside-diphosphate kinase: 107106272, NME6, NME7, 107118130, 107118131, NME4; adenylate/nucleoside-diphosphate kinase: 107114991, 107120833.
* dITP => 2'-Deoxyinosine 5'-phosphate. dITP + H2O <=> 2'-Deoxyinosine 5'-phosphate + Diphosphate (R03531, EC 3.6.1.66). Catalysed by XTP/dITP diphosphohydrolase: ITPA.
* dIDP => 2'-Deoxyinosine 5'-phosphate. dIDP + H2O <=> 2'-Deoxyinosine 5'-phosphate + Orthophosphate (R10235, EC 3.6.1.64). Catalysed by U8 snoRNA-decapping enzyme: 107108063.
* Sulfate => Adenylyl sulfate. ATP + Sulfate <=> Diphosphate + Adenylyl sulfate (R00529, EC 2.7.7.4). Catalysed by 3'-phosphoadenosine 5'-phosphosulfate synthase: PAPSS1 (107115350), PAPSS2 (107120018).
* Adenylyl sulfate => 3'-Phosphoadenylyl sulfate. ATP + Adenylyl sulfate <=> ADP + 3'-Phosphoadenylyl sulfate (R00509, EC 2.7.1.25). Catalysed by 3'-phosphoadenosine 5'-phosphosulfate synthase: PAPSS1, PAPSS2.

Name of this pathway: Purine metabolism - Gekko japonicus (Schlegel's Japanese gecko)
KEGG pathway gja00230
Class: Metabolism > Nucleotide metabolism

Modules complete in this genome
* De novo purine biosynthesis, PRPP + glutamine => IMP (M00048)
* Adenine ribonucleotide biosynthesis, IMP => ADP,ATP (M00049)
* Guanine ribonucleotide biosynthesis, IMP => GDP,GTP (M00050)
* Deoxyribonucleotide biosynthesis, ADP/GDP/CDP/UDP => dATP/dGTP/dCTP/dUTP (M00053)
* PRPP biosynthesis, ribose-5P => PRPP (M00005)
* Guanine ribonucleotide degradation, GMP => Urate (M00959)
* Adenine ribonucleotide degradation, AMP => Urate (M00958)
